Selenocompound metabolism - Agrobacterium sp. 33MFTa1.1
KEGG pathway agt00450
Organism: Agrobacterium sp. 33MFTa1.1 (Prokaryotes > Bacteria > Alphaproteobacteria > Agrobacterium)
Derived from the reference map by orthology, which does not show that the pathway is active here.
Class: Metabolism > Metabolism of other amino acids

Reactions:
- L-Selenocysteine => L-Alanine + Hydrogen selenide. L-Selenocysteine + Reduced acceptor <=> Hydrogen selenide + L-Alanine + Acceptor (R03599, EC 4.4.1.16). Catalysed by cysteine desulfurase / selenocysteine lyase: EYD00_07415.
- Selenate => Adenylyl selenate. ATP + Selenate <=> Diphosphate + Adenylyl selenate (R04929, EC 2.7.7.4). Catalysed by sulfate adenylyltransferase subunit 1: cysN (EYD00_02330); sulfate adenylyltransferase subunit 2: cysD (EYD00_02335).
- L-Selenocystathionine => Selenohomocysteine. L-Selenocystathionine + H2O <=> Selenohomocysteine + Ammonia + Pyruvate (R04941, EC 4.4.1.13). Catalysed by cysteine-S-conjugate beta-lyase: EYD00_05960.
- Selenohomocysteine => L-Selenomethionine. Selenohomocysteine + 5-Methyltetrahydropteroyltri-L-glutamate <=> L-Selenomethionine + Tetrahydropteroyltri-L-glutamate (R09365, EC 2.1.1.13). Catalysed by 5-methyltetrahydrofolate--homocysteine methyltransferase: metH (EYD00_08850).
- L-Selenomethionine => Methaneselenol. L-Selenomethionine + H2O <=> Methaneselenol + Ammonia + 2-Oxobutanoate (R04770, EC 4.4.1.11). Catalysed by methionine-gamma-lyase: EYD00_17500.
- L-Selenomethionine => Selenomethionyl-tRNA(Met). ATP + L-Selenomethionine + tRNA(Met) <=> AMP + Diphosphate + Selenomethionyl-tRNA(Met) (R04773, EC 6.1.1.10). Catalysed by methionyl-tRNA synthetase: EYD00_05600.
- Selenite => Hydrogen selenide. Hydrogen selenide + 3 NADP+ + 3 H2O <=> Selenite + 3 NADPH + 5 H+ (R03596, EC 1.8.1.9). Catalysed by thioredoxin reductase (NADPH): EYD00_24500, trxB (EYD00_09005).
- Methylselenic acid => Methaneselenol. 2 NADPH + 2 H+ + Methylselenic acid <=> 2 NADP+ + 2 H2O + Methaneselenol (R09372, EC 1.8.1.9). Catalysed by thioredoxin reductase (NADPH): EYD00_24500, trxB.

Compounds on the reference map, across all species:
Protein; L-Alanine; Hydrogen selenide; Dimethyl selenide; Selenophosphoric acid; L-Selenomethionine; Selenomethionyl-tRNA(Met); Selenite; Adenylyl selenate; L-Selenocysteine; Se-Methyl-L-selenocysteine; Se-Methylselenomethionine; gamma-Glutamyl-Se-methylselenocysteine; Selenate; Selenohomocysteine; L-Selenocystathionine; Methaneselenol; L-Seryl-tRNA(Sec); L-Selenocysteinyl-tRNA(Sec); O-Phosphoseryl-tRNA(Sec); Selenodiglutathione; Glutathioselenol; Trimethylselenonium; 1-Methylseleno-N-acetyl-D-galactosamine; Methylselenic acid; Methylselenopyruvate; Methylselenocysteine Se-oxide
